EMBL GEMs Verminephrobacter aporrectodeae subsp tuberculatae At4: genome-scale metabolic model of Verminephrobacter aporrectodeae subsp tuberculatae At4
Built automatically with CarveMe from the RefSeq genome (Machado et al. 2018, PMID 30192979).

The model has 1589 reactions, 1194 metabolites and 831 genes. Metabolites by compartment: cytosol 855, periplasm 197, extracellular space 142.
The model file names no subsystems; reactions are grouped by the subsystem or pathway that their identifiers have in BiGG, VMH, KEGG or MetaCyc, so a group may be only a fragment of its pathway.

Subsystems (reactions, genes):
- Exchange and demand reactions: 141, 0
- Transport, Inner Membrane: 136, 111
- Glycerophospholipid metabolism: 131, 17
- Cofactor and Prosthetic Group Biosynthesis: 123, 101
- Cell Envelope Biosynthesis: 108, 44
- Alternate Carbon Metabolism: 93, 83
- Transport, Outer Membrane Porin: 73, 5
- Nucleotide Salvage Pathway: 72, 44
- Transport: 56, 52
- Membrane Lipid Metabolism: 43, 33
- Inorganic Ion Transport and Metabolism: 33, 22
- Murein Recycling: 29, 19
- Arginine and proline metabolism: 28, 25
- Lipopolysaccharide Biosynthesis / Recycling: 25, 16
- Purine and Pyrimidine Biosynthesis: 23, 20
- Transport, extracellular: 21, 6
- Tyrosine, Tryptophan, and Phenylalanine Metabolism: 21, 23
- PHAs Metabolism: 20, 2
- Valine, leucine, and isoleucine metabolism: 18, 23
- Transport, Outer Membrane: 17, 8
- Glycolysis / Gluconeogenesis: 17, 19
- Lysine metabolism: 16, 10
- Histidine metabolism: 16, 18
- Oxidative Phosphorylation: 16, 32
- Cysteine Metabolism: 14, 17
- Methionine Metabolism: 14, 12
- Murein Biosynthesis: 13, 7
- Threonine and Lysine Metabolism: 12, 19
- Folate Metabolism: 12, 11
- Citric Acid Cycle: 11, 19
- Alanine and Aspartate Metabolism: 10, 15
- Pentose phosphate pathway: 10, 10
- Reactions with no subsystem: 9, 7
- Glycine and Serine Metabolism: 9, 15
- Carbohydrates and related molecules: 8, 6
- 4 hydroxyphenylacetate catabolism: 7, 3
- Nitrogen metabolism: 7, 5
- Vitamins and Cofactor Biosynthesis: 6, 5
- Pyruvate metabolism: 6, 4
- Amino acids and related molecules: 6, 3
- Lipids: 5, 3
- Fatty acid activation: 5, 4
- Anaplerotic Reactions: 5, 6
- NAD Metabolism: 5, 2
- Nucleotides and nucleic acids: 4, 0
- Methylglyoxal Metabolism: 4, 4
- Glycine, serine and threonine metabolism: 4, 7
- Valine, leucine and isoleucine degradation: 4, 2
- Membrane Metabolism: 4, 2
- Central Metabolism: 4, 8
- Xylan Metabolism: 4, 1
- Glutamate metabolism: 4, 9
- Fatty Acid Degradation: 3, 6
- Butanoate metabolism: 3, 2
- Glycerolipid metabolism: 3, 5
- Other Amino Acid Metabolism: 3, 4
- Nucleotides: 3, 3
- Putative Transporters: 3, 1
- Pyrimidine catabolism: 3, 3
- Polyprenyl Metabolism: 3, 2
- Fructose and mannose metabolism: 3, 2
- Glycine, serine, alanine, and threonine metabolism: 3, 4
- Glycolysis: 2, 2
- TCA cycle: 2, 2
- Sulfur metabolism: 2, 1
- ATP-driven transport: 2, 8
- Alternate Carbon and Nitrogen source, Amines and Polyamines Metabolism: 2, 3
- Starch and sucrose metabolism: 2, 1
- Transport, ABC system: 2, 5
- cyanophycin metabolism: 2, 1
- Purine metabolism: 2, 0
- Folate biosynthesis: 2, 1
- Riboflavin metabolism: 2, 2
- Energy Metabolism: 2, 1
- Photosynthesis: 2, 1
- Glucan Metabolism: 2, 1
- Glyoxylate and dicarboxylate metabolism: 2, 2
- Glyoxylate Metabolism: 2, 2
- Terpenoid backbone biosynthesis: 2, 3
- Biomass and maintenance functions: 2, 3
- Gluconeogenesis: 2, 1
- Respiration: 2, 2
- Benzoate degradation: 1, 2
- Carbohydrate Metabolism: 1, 0
- Coenzymes and prosthetic groups: 1, 0
- Purine metabolism (De novo): 1, 2
- 1 2 Propanediol Catabolism: 1, 1
- Redox Metabolism: 1, 1
- beta-Alanine metabolism: 1, 0
- Urea cycle/amino group metabolism: 1, 1
- Other function: 1, 1
- Pyrimidine metabolism: 1, 1
- Phenylacetyl-CoA pathway: 1, 3
- Fatty Acid Metabolism: 1, 0
- Methane metabolism: 1, 7
- Phosphate and sulfur: 1, 0
- Membrane bioenergetics: 1, 0
- One carbon pool by folate: 1, 1
- Calvin cycle/Pentose phosphate pathway: 1, 1
- Tyrosine metabolism: 1, 2
- Anaplerotic Pathway: 1, 0
- Laminarine Metabolism: 1, 1
- Inositol phosphate metabolism: 1, 1
- Inositol Metabolism: 1, 0
- Propanoate metabolism: 1, 1
- Channel-type facilitator: 1, 1
- Other: 1, 0
- Glutathione metabolism: 1, 1
- Amino Acid Metabolism: 1, 2
- Phenylalanine metabolism: 1, 0
- Pentose and glucuronate interconversions: 1, 1
- Secondary transporters: 1, 0
- Cofactor Metabolism: 1, 0
- Oxidoreduction of electron transfer metabolites: 1, 1
- SUCC transport: 1, 1
- Cofactor and Prosthetic Group Metabolism: 1, 3
- Tryptophan metabolism: 1, 3
- Aminosugar metabolism: 1, 1
- UREA CYCLE: 1, 3

Biomass reaction Biomass reaction: 0.000215957 10-Formyltetrahydrofolate + 0.497466 L-Alanine + 0.000215957 S-Adenosyl-L-methionine + 0.286451 L-Arginine + 0.233442 L-Asparagine + 0.233442 L-Aspartate + 52.4155 ATP + 0.00504062 Calcium + 0.00504062 Chloride + 0.000557809 Coenzyme A + 9.68419e-05 Co2+ + 0.129292 CTP + 0.000686609 Cu2+ + 0.0886878 L-Cysteine + 0.0253397 DATP + 0.0261638 DCTP + 0.0261638 DGTP + 0.0253397 DTTP + 0.000215957 Flavin adenine dinucleotide oxidized + 0.00650293 Fe2+ + 0.00756142 Fe3+ + 0.254849 L-Glutamine + 0.254849 L-Glutamate + 0.59329 Glycine + 0.208303 GTP + 47.0666 H2O + 0.0917461 L-Histidine + 0.281354 L-Isoleucine + 0.189029 Potassium + 0.436303 L-Leucine + 0.332324 L-Lysine + 0.148832 L-Methionine + 0.00840103 Magnesium + 0.000215957 5,10-Methylenetetrahydrofolate + 0.000669178 Mn2+ + 9.68419e-05 Menaquinol 8 + 0.00177318 Nicotinamide adenine dinucleotide + 0.000432883 Nicotinamide adenine dinucleotide phosphate + 0.179414 L-Phenylalanine + 0.214074 L-Proline + 0.000215957 Pyridoxal 5'-phosphate + 0.000215957 Riboflavin + 0.208977 L-Serine + 0.004201 Sulfate + 0.000215957 5,6,7,8-Tetrahydrofolate + 0.000215957 Thiamine diphosphate + 0.245675 L-Threonine + 0.0550478 L-Tryptophan + 0.133541 L-Tyrosine + 0.0968419 Undecaprenyl-diphospho-N-acetylmuramoyl-(N-acetylglucosamine)-L-ala-D-glu-meso-2,6-diaminopimeloyl-D-ala-D-ala + 0.139553 UTP + 0.409798 L-Valine + 0.000330231 Zinc => 52.2462 ADP + 52.2462 H+ + 52.242 Phosphate + 0.749462 Diphosphate